L-isoleucine biosynthesis in Xanthobacter versatilis

Class: Amino-acid biosynthesis. Proteins placed by automatic annotation (unreviewed entries).

Sub-pathway: 2-oxobutanoate from pyruvate
Step 1 of 3: (R)-citramalate synthase (EC 2.3.3.21). Genes: Xaut_4715 (A7IPI8)
  pyruvate + acetyl-CoA + H2O = (3R)-citramalate + CoA + H(+) [RHEA:19045]

Sub-pathway: L-isoleucine from 2-oxobutanoate
Step 1 of 4: acetolactate synthase (EC 2.2.1.6). Genes: Xaut_1488 (A7IFE3), Xaut_1489 (A7IFE4)
  2 pyruvate + H(+) = (2S)-2-acetolactate + CO2 [RHEA:25249]
Step 4 of 4: branched-chain-amino-acid transaminase (EC 2.6.1.42). Genes: ilvE (Xaut_2556, A7IIF5)
  L-valine + 2-oxoglutarate = 3-methyl-2-oxobutanoate + L-glutamate [RHEA:24813]
  L-isoleucine + 2-oxoglutarate = (S)-3-methyl-2-oxopentanoate + L-glutamate [RHEA:24801]
  L-leucine + 2-oxoglutarate = 4-methyl-2-oxopentanoate + L-glutamate [RHEA:18321]
